Organism: Plasmodium falciparum

Inferred computationally, by protein orthology, from the curated human pathway; names of forms and residue numbers follow that pathway's proteins.

Steps:

Reaction 1: ABCG2 tetramer transports BMG,BDG from cytosol to extracellular region
Inputs: BMG,BDG [cytosol] + ATP [cytosol] + H2O [cytosol]
Outputs: BMG,BDG [extracellular region] + Pi [cytosol] + ADP [cytosol]
Catalysed by: ABCG2 tetramer [plasma membrane], bilirubin transmembrane transporter activity
Where:
  BMG,BDG = any of BMG, BDG
  BMG = mono(glucosyluronic acid)bilirubin
  BDG = bis(beta-glucosyluronate)bilirubin
  ABCG2 tetramer = complex of 4 HC-ABCG2 (PF3D7_1426500)
  HC-ABCG2 (PF3D7_1426500): with L-cystine (cross-link) at 603
PMID: 15001581

Members (1): PF3D7_1426500

These steps make up the pathway: Heme degradation
Reactome R-PFA-189483; GO: heme catabolic process (GO:0042167)

Part of: Porphyrin metabolism

PMID: 12909459